Organism: Lotus japonicus
Source: MapMan bin assignment (MapMan store resource 543)

Genes assigned to this bin (2):
- lotjagi5g1v0004500
- lotjagi2g1v0379200

MapMan bin: Vesicle trafficking > retrograde trafficking > Retromer-mediated protein recycling > Retromer complex > component VPS35
Identifier: 22.2.4.1.1
Parent bin: Vesicle trafficking > retrograde trafficking > Retromer-mediated protein recycling > Retromer complex
